Organism: Pararhizobium mangrovi. Proteins placed by automatic annotation (unreviewed entries).

Sub-pathway: AMP from ADP
Step 1 of 1: adenylate kinase (EC 2.7.4.3). Genes: adk (FJU11_08005, A0A506U663)
  AMP + ATP = 2 ADP [RHEA:12973]

Sub-pathway: AMP from adenine
Step 1 of 1: adenine phosphoribosyltransferase (EC 2.4.2.7). Genes: apt (FJU11_01245, A0A506UHV2)
  AMP + diphosphate = 5-phospho-alpha-D-ribose 1-diphosphate + adenine [RHEA:16609]

Pathway: AMP biosynthesis via salvage pathway (purine metabolism) in Pararhizobium mangrovi.
